Organism: Nakamurella aerolata. Proteins placed by automatic annotation (unreviewed entries).

Sub-pathway: 1-deoxy-D-xylulose 5-phosphate from D-glyceraldehyde 3-phosphate and pyruvate
Step 1 of 1: 1-deoxy-D-xylulose-5-phosphate synthase (EC 2.2.1.7). Genes: dxs (HKD39_18375, A0A849AGR6)
  D-glyceraldehyde 3-phosphate + pyruvate + H(+) = 1-deoxy-D-xylulose 5-phosphate + CO2 [RHEA:12605]

Pathway: 1-deoxy-D-xylulose 5-phosphate biosynthesis (metabolic intermediate biosynthesis) in Nakamurella aerolata.
